Asparagine biosynthesis in Woronichinia naegeliana WA131

Genome GCA_025370055.1 (Cyanobacteriota); 1 of 2 orthologous groups present.

- AsnB, Asparagine synthetase B (glutamine-hydrolyzing) (COG0367; EC 6.3.5.4): KA717_13660 (UXE63557.1, 607 aa), KA717_13710 (UXE63567.1, 157 aa), KA717_30105 (UXE59908.1, 641 aa)
Not found in this genome: AsnA (COG2502)
